Organism: Cutibacterium porci. Proteins placed by automatic annotation (unreviewed entries).

Member: UDP-N-acetylglucosamine diphosphorylase (EC 2.7.7.23); glucosamine-1-phosphate N-acetyltransferase (EC 2.3.1.157). Genes: glmU (FYJ43_03800, A0A7K0J5G9)
  N-acetyl-alpha-D-glucosamine 1-phosphate + UTP + H(+) = UDP-N-acetyl-alpha-D-glucosamine + diphosphate [RHEA:13509]
  alpha-D-glucosamine 1-phosphate + acetyl-CoA = N-acetyl-alpha-D-glucosamine 1-phosphate + CoA + H(+) [RHEA:13725]

Pathway: LPS lipid A biosynthesis (bacterial outer membrane biogenesis) in Cutibacterium porci.
